L-homocysteine biosynthesis in Actinopolyspora xinjiangensis

Class: Amino-acid biosynthesis. Proteins placed by automatic annotation (unreviewed entries).

Sub-pathway: L-homocysteine from S-adenosyl-L-homocysteine
Step 1 of 1: adenosylhomocysteinase (EC 3.13.2.1). Genes: ahcY (SAMN04487905_1134, A0A1H0WLE1)
  S-adenosyl-L-homocysteine + H2O = L-homocysteine + adenosine [RHEA:21708]
